A KEGG organism pathway
Organism: Kineococcus radiotolerans (Prokaryotes > Bacteria > Actinomycetota > Kineococcus)
Projected from a reference pathway through KEGG orthologs, so not all of it need apply to this organism.

Reaction sequence 1:
1. UMP <=> UDP. ATP + UMP <=> ADP + UDP (R00158, EC 2.7.4.22). Catalysed by uridylate kinase: Krad_1417.
2. UDP <=> UTP. ATP + UDP <=> ADP + UTP (R00156, EC 2.7.4.6). Catalysed by nucleoside-diphosphate kinase: Krad_3490.
3. UTP => CTP. ATP + UTP + Ammonia <=> ADP + Orthophosphate + CTP (R00571, EC 6.3.4.2). Catalysed by CTP synthase: Krad_3141. Alternatively: ATP + UTP + L-Glutamine + H2O <=> ADP + Orthophosphate + CTP + L-Glutamate (R00573, EC 6.3.4.2). Catalysed by CTP synthase: Krad_3141.
4. CTP <=> CDP. ATP + CDP <=> ADP + CTP (R00570, EC 2.7.4.6). Catalysed by nucleoside-diphosphate kinase: Krad_3490.

Reaction sequence 2:
1. L-Glutamine => Carbamoyl phosphate. 2 ATP + L-Glutamine + HCO3- + H2O <=> 2 ADP + Orthophosphate + L-Glutamate + Carbamoyl phosphate (R00575, EC 6.3.5.5). Catalysed by carbamoyl-phosphate synthase large subunit: Krad_3001; carbamoyl-phosphate synthase small subunit: Krad_3002.
2. Carbamoyl phosphate => N-Carbamoyl-L-aspartate. Carbamoyl phosphate + L-Aspartate <=> Orthophosphate + N-Carbamoyl-L-aspartate (R01397, EC 2.1.3.2). Catalysed by aspartate carbamoyltransferase catalytic subunit: Krad_3005.
3. N-Carbamoyl-L-aspartate <=> (S)-Dihydroorotate. (S)-Dihydroorotate + H2O <=> N-Carbamoyl-L-aspartate (R01993, EC 3.5.2.3). Catalysed by dihydroorotase: Krad_3004.
4. (S)-Dihydroorotate <=> Orotate. (S)-Dihydroorotate + Quinone <=> Orotate + Hydroquinone (R01868, EC 1.3.5.2). Catalysed by dihydroorotate dehydrogenase: Krad_3268.
5. Orotate + 5-Phospho-alpha-D-ribose 1-diphosphate <=> Orotidine 5'-phosphate. Orotidine 5'-phosphate + Diphosphate <=> Orotate + 5-Phospho-alpha-D-ribose 1-diphosphate (R01870, EC 2.4.2.10). Catalysed by orotate phosphoribosyltransferase: Krad_4186.
6. Orotidine 5'-phosphate => UMP. Orotidine 5'-phosphate <=> UMP + CO2 (R00965, EC 4.1.1.23). Catalysed by orotidine-5'-phosphate decarboxylase: Krad_3000.

Further reactions:
- dUDP <=> dUTP. ATP + dUDP <=> ADP + dUTP (R02331, EC 2.7.4.6). Catalysed by nucleoside-diphosphate kinase: Krad_3490.
- dTDP <=> dTTP. ATP + dTDP <=> ADP + dTTP (R02093, EC 2.7.4.6). Catalysed by nucleoside-diphosphate kinase: Krad_3490.
- Uridine => UMP. ATP + Uridine <=> ADP + UMP (R00964, EC 2.7.1.48). Catalysed by uridine kinase: Krad_2644.
- Uridine => UMP. UTP + Uridine <=> UDP + UMP (R00967). Catalysed by uridine kinase: Krad_2644.
- Uridine => UMP. GTP + Uridine <=> GDP + UMP (R00968, EC 2.7.1.48). Catalysed by uridine kinase: Krad_2644.
- Uridine => UMP. ITP + Uridine <=> IDP + UMP (R00970). Catalysed by uridine kinase: Krad_2644.
- Uridine => UMP. dGTP + Uridine <=> dGDP + UMP (R01880). Catalysed by uridine kinase: Krad_2644.
- Uridine => UMP. dTTP + Uridine <=> dTDP + UMP (R02097). Catalysed by uridine kinase: Krad_2644.
- Uridine => UMP. dCTP + Uridine <=> dCDP + UMP (R02327). Catalysed by uridine kinase: Krad_2644.
- Uridine => UMP. dUTP + Uridine <=> dUDP + UMP (R02332). Catalysed by uridine kinase: Krad_2644.
- dTTP => dTMP. dTTP + H2O <=> dTMP + Diphosphate (R11323, EC 3.6.1.-). Catalysed by nucleoside triphosphate pyrophosphatase: Krad_3911.
- UTP => UMP. UTP + H2O <=> UMP + Diphosphate (R00662, EC 3.6.1.-). Catalysed by nucleoside triphosphate pyrophosphatase: Krad_3911.
- CTP => CMP. CTP + H2O <=> CMP + Diphosphate (R00515, EC 3.6.1.-). Catalysed by nucleoside triphosphate pyrophosphatase: Krad_3911.
- Cytidine => CMP. ATP + Cytidine <=> ADP + CMP (R00513, EC 2.7.1.48). Catalysed by uridine kinase: Krad_2644.
- Cytidine => CMP. UTP + Cytidine <=> UDP + CMP (R00516). Catalysed by uridine kinase: Krad_2644.
- CMP <=> CDP. ATP + CMP <=> ADP + CDP (R00512, EC 2.7.4.25). Catalysed by CMP/dCMP kinase: Krad_3117.
- dCDP <=> dCTP. ATP + dCDP <=> ADP + dCTP (R02326, EC 2.7.4.6). Catalysed by nucleoside-diphosphate kinase: Krad_3490.
- dCMP <=> dCDP. ATP + dCMP <=> ADP + dCDP (R01665, EC 2.7.4.25). Catalysed by CMP/dCMP kinase: Krad_3117.
- 2'-Deoxy-5-hydroxymethylcytidine-5'-diphosphate => 2'-Deoxy-5-hydroxymethylcytidine-5'-triphosphate. 2'-Deoxy-5-hydroxymethylcytidine-5'-diphosphate + ATP <=> 2'-Deoxy-5-hydroxymethylcytidine-5'-triphosphate + ADP (R00139, EC 2.7.4.6). Catalysed by nucleoside-diphosphate kinase: Krad_3490.
- Cytidine => CMP. GTP + Cytidine <=> GDP + CMP (R00517, EC 2.7.1.48). Catalysed by uridine kinase: Krad_2644.
- Cytidine => CMP. dATP + Cytidine <=> dADP + CMP (R01548). Catalysed by uridine kinase: Krad_2644.
- Cytidine => CMP. dGTP + Cytidine <=> dGDP + CMP (R02091). Catalysed by uridine kinase: Krad_2644.
- Cytidine => CMP. dCTP + Cytidine <=> dCDP + CMP (R02371). Catalysed by uridine kinase: Krad_2644.
- Cytidine => CMP. dUTP + Cytidine <=> dUDP + CMP (R02372). Catalysed by uridine kinase: Krad_2644.

Other genes on the map:
- Krad_1905: 5 nucleotidase deoxy cytosolic type

This pathway is Pyrimidine metabolism - Kineococcus radiotolerans.
KEGG pathway kra00240
Class: Metabolism > Nucleotide metabolism

Modules complete in this genome:
- Pyrimidine ribonucleotide biosynthesis, UMP => UDP/UTP,CDP/CTP (M00052)
- Deoxyribonucleotide biosynthesis, ADP/GDP/CDP/UDP => dATP/dGTP/dCTP/dUTP (M00053)
- Pyrimidine deoxyribonucleotide biosynthesis, UDP => dTTP (M00938)
